Organism: Digitaria exilis
Source: MapMan bin assignment (PLAZA 5.0)

Adenylate isopentenyltransferase (5):
Dexi2A01G0007300, Dexi2B01G0006760, Dexi9A01G0004080, Dexi9B01G0003770, DexiUA01G0009030

Phosphoribohydrolase (21):
Dexi1A01G0020970, Dexi1B01G0019570, Dexi3A01G0017680, Dexi3B01G0014980, Dexi3B01G0018090, Dexi5A01G0018640, Dexi5A01G0024790, Dexi5B01G0018950, Dexi5B01G0025010, Dexi6A01G0014690, Dexi6B01G0012980, Dexi7A01G0012830, Dexi7B01G0013610, Dexi9A01G0000330, Dexi9A01G0012390, Dexi9A01G0020440, Dexi9A01G0035980, Dexi9B01G0000350, Dexi9B01G0015930, Dexi9B01G0019980, Dexi9B01G0034640

MapMan bin: Phytohormone action > cytokinin > biosynthesis
Identifier: 11.4.1
Parent bin: Phytohormone action > cytokinin
Child terms with annotated genes: Phytohormone action > cytokinin > biosynthesis > adenylate isopentenyltransferase (5); Phytohormone action > cytokinin > biosynthesis > cytokinin phosphoribohydrolase (21)
